Organism: Aspergillus tamarii. Proteins placed by automatic annotation (unreviewed entries).

Sub-pathway: L-arginine from L-ornithine and carbamoyl phosphate
Step 3 of 3: argininosuccinate lyase (EC 4.3.2.1). Genes: BDV40DRAFT_279034 (A0A5N6UF12)
  2-(N(omega)-L-arginino)succinate = fumarate + L-arginine [RHEA:24020]

Sub-pathway: N(2)-acetyl-L-ornithine from L-glutamate
Step 1 of 4: amino-acid N-acetyltransferase (EC 2.3.1.1). Genes: BDV40DRAFT_267332 (A0A5N6UUC1)
  L-glutamate + acetyl-CoA = N-acetyl-L-glutamate + CoA + H(+) [RHEA:24292]
Step 1 of 4: amino-acid N-acetyltransferase (EC 2.3.1.1); glutamate N-acetyltransferase (EC 2.3.1.35). Genes: BDV40DRAFT_301065 (A0A5N6USS3)
  L-glutamate + acetyl-CoA = N-acetyl-L-glutamate + CoA + H(+) [RHEA:24292]
  N(2)-acetyl-L-ornithine + L-glutamate = N-acetyl-L-glutamate + L-ornithine [RHEA:15349]

Not placed at a step:
Other members. Genes: BDV40DRAFT_194888 (A0A5N6URI9), BDV40DRAFT_310903 (A0A5N6V0I1), BDV40DRAFT_131797 (A0A5N6VE90)

Pathway: L-arginine biosynthesis (amino-acid biosynthesis) in Aspergillus tamarii.
